gala-series glycosphingolipids biosynthesis in Aureococcus anophagefferens
Subsystem of phaeogem Aureococcus anophagefferens, a genome-scale metabolic model of Aureococcus anophagefferens. It holds 3 reactions and 8 genes.

1. RXN-18301
   3'-phosphoadenylyl-sulfate + a β-D-galactosyl-N-acylsphingosine => a galactosylceramide sulfate + adenosine 3',5'-bisphosphate + H+  (cytosol)
   Genes: (EGB10436 and EGB04027 and EGB11685) or (EGB10110) or (EGB06854) or (EGB12581)

2. RXN-18302
   UDP-α-D-galactose + a β-D-galactosyl-N-acylsphingosine => H+ + a digalactosylceramide + UDP  (cytosol)
   Genes: EGB03954 and EGB10201

3. 3'-Phosphoadenylylsulfate:digalactosylceramide 3'-sulfotransferase (RXN-18303)
   3'-phosphoadenylyl-sulfate + a digalactosylceramide => a digalactosylceramide sulfate + adenosine 3',5'-bisphosphate + H+  (cytosol)
   Genes: (EGB10436 and EGB04027 and EGB11685) or (EGB10110) or (EGB06854) or (EGB12581)

Genes: EGB10436, EGB04027, EGB11685, EGB10110, EGB06854, EGB12581, EGB03954, EGB10201